EMBL GEMs Chlorobium chlorochromatii CaD3: genome-scale metabolic model of Chlorobium chlorochromatii CaD3
Built automatically with CarveMe from the RefSeq genome (Machado et al. 2018, PMID 30192979).

The model has 1277 reactions, 986 metabolites and 458 genes. Metabolites by compartment: cytosol 725, periplasm 143, extracellular space 118.
The model file names no subsystems; reactions are grouped by the subsystem or pathway that their identifiers have in BiGG, VMH, KEGG or MetaCyc, so a group may be only a fragment of its pathway.

Subsystems (reactions, genes):
- Cell Envelope Biosynthesis: 124, 35
- Glycerophospholipid metabolism: 123, 13
- Cofactor and Prosthetic Group Biosynthesis: 118, 83
- Exchange and demand reactions: 118, 0
- Transport, Inner Membrane: 82, 16
- Nucleotide Salvage Pathway: 70, 24
- Lipopolysaccharide Biosynthesis / Recycling: 52, 24
- Transport, Outer Membrane Porin: 48, 3
- Alternate Carbon Metabolism: 39, 26
- Transport: 36, 13
- Murein Recycling: 28, 10
- Arginine and proline metabolism: 23, 18
- Inorganic Ion Transport and Metabolism: 22, 14
- Transport, extracellular: 21, 6
- Purine and Pyrimidine Biosynthesis: 21, 21
- Methionine Metabolism: 19, 8
- Glycolysis / Gluconeogenesis: 19, 20
- Transport, Outer Membrane: 18, 6
- Tyrosine, Tryptophan, and Phenylalanine Metabolism: 18, 21
- Valine, leucine, and isoleucine metabolism: 14, 8
- Folate Metabolism: 13, 10
- Reactions with no subsystem: 12, 14
- Threonine and Lysine Metabolism: 12, 13
- Pentose phosphate pathway: 11, 10
- Murein Biosynthesis: 11, 5
- Citric Acid Cycle: 10, 11
- Histidine metabolism: 10, 10
- Membrane Lipid Metabolism: 9, 5
- Amino acids and related molecules: 8, 5
- Cysteine Metabolism: 8, 10
- Pyruvate metabolism: 7, 5
- Nitrogen metabolism: 7, 3
- Oxidative Phosphorylation: 7, 7
- Glycine and Serine Metabolism: 7, 6
- Fatty Acid Metabolism: 7, 0
- Aromatic Compound degradation: 6, 1
- Vitamins and Cofactor Biosynthesis: 6, 4
- Lysine metabolism: 6, 3
- Alanine and Aspartate Metabolism: 5, 6
- Nucleotides and nucleic acids: 4, 5
- Coenzymes and prosthetic groups: 4, 3
- Central Metabolism: 4, 9
- Methylglyoxal Metabolism: 4, 2
- Lysine biosynthesis: 3, 2
- Amino Acid Metabolism: 3, 3
- Nucleotide Metabolism: 3, 3
- Membrane bioenergetics: 3, 2
- Carbohydrates and related molecules: 3, 1
- NAD Metabolism: 3, 1
- Anaplerotic Reactions: 3, 4
- PHAs Metabolism: 2, 1
- Propanoate metabolism: 2, 2
- Glycerolipid metabolism: 2, 2
- Riboflavin metabolism: 2, 1
- Polyprenyl Metabolism: 2, 1
- Fructose and mannose metabolism: 2, 2
- Energy Metabolism: 2, 2
- Glutamate metabolism: 2, 2
- Glyoxylate and dicarboxylate metabolism: 2, 2
- Nitrite metabolism: 2, 2
- Biomass and maintenance functions: 2, 3
- TCA cycle: 2, 1
- Gluconeogenesis: 2, 0
- Pentose and glucuronate interconversions: 2, 1
- Sulfur metabolism: 2, 2
- Glycine, serine, alanine, and threonine metabolism: 2, 1
- Ubiquinone and other terpenoid-quinone biosynthesis: 1, 1
- Aminosugars metabolism: 1, 0
- IMP Biosynthesis: 1, 1
- beta-Alanine metabolism: 1, 0
- ATP-driven transport: 1, 0
- Pyrimidine metabolism: 1, 1
- Folate biosynthesis: 1, 2
- Fatty acid activation: 1, 1
- Wood Ljungadhl Pathway: 1, 1
- Phosphate and sulfur: 1, 0
- Respiratory chain: 1, 2
- Glycine, serine and threonine metabolism: 1, 2
- One carbon pool by folate: 1, 1
- Putative Transporters: 1, 0
- Glyoxylate Metabolism: 1, 0
- Calvin cycle/Pentose phosphate pathway: 1, 0
- Butanoate metabolism: 1, 1
- Terpenoid backbone biosynthesis: 1, 1
- Photosynthesis: 1, 1
- Starch and sucrose metabolism: 1, 0
- Purine metabolism: 1, 0
- Other: 1, 0
- Nitrate Reduction Pathway: 1, 0
- Respiration: 1, 1
- Redox Metabolism: 1, 1
- Raffinose Metabolism: 1, 1
- Nucleotides: 1, 1
- Glycogen and sucrose metabolism: 1, 0
- Alanine, aspartate and glutamate metabolism: 1, 1
- Lipopolysaccharide biosynthesis: 1, 1
- Cofactor and Prosthetic Group Metabolism: 1, 2
- Tryptophan metabolism: 1, 1
- Aromatic Compounds Degradation, Toluene Pathway: 1, 0

Biomass reaction Biomass reaction: 0.000215957 10-Formyltetrahydrofolate + 0.497466 L-Alanine + 0.000215957 S-Adenosyl-L-methionine + 0.286451 L-Arginine + 0.233442 L-Asparagine + 0.233442 L-Aspartate + 52.4155 ATP + 0.00504062 Calcium + 0.00504062 Chloride + 0.000557809 Coenzyme A + 9.68419e-05 Co2+ + 0.129292 CTP + 0.000686609 Cu2+ + 0.0886878 L-Cysteine + 0.0253397 DATP + 0.0261638 DCTP + 0.0261638 DGTP + 0.0253397 DTTP + 0.000215957 Flavin adenine dinucleotide oxidized + 0.00650293 Fe2+ + 0.00756142 Fe3+ + 0.254849 L-Glutamine + 0.254849 L-Glutamate + 0.59329 Glycine + 0.208303 GTP + 47.0666 H2O + 0.0917461 L-Histidine + 0.281354 L-Isoleucine + 0.189029 Potassium + 0.436303 L-Leucine + 0.332324 L-Lysine + 0.148832 L-Methionine + 0.00840103 Magnesium + 0.000215957 5,10-Methylenetetrahydrofolate + 0.000669178 Mn2+ + 9.68419e-05 Menaquinol 8 + 0.00177318 Nicotinamide adenine dinucleotide + 0.000432883 Nicotinamide adenine dinucleotide phosphate + 0.179414 L-Phenylalanine + 0.214074 L-Proline + 0.000215957 Pyridoxal 5'-phosphate + 0.000215957 Riboflavin + 0.208977 L-Serine + 0.004201 Sulfate + 0.000215957 5,6,7,8-Tetrahydrofolate + 0.000215957 Thiamine diphosphate + 0.245675 L-Threonine + 0.0550478 L-Tryptophan + 0.133541 L-Tyrosine + 0.0968419 Undecaprenyl-diphospho-N-acetylmuramoyl-(N-acetylglucosamine)-L-ala-D-glu-meso-2,6-diaminopimeloyl-D-ala-D-ala + 0.139553 UTP + 0.409798 L-Valine + 0.000330231 Zinc => 52.2462 ADP + 52.2462 H+ + 52.242 Phosphate + 0.749462 Diphosphate